MAPK signaling pathway - fly - Nomascus leucogenys (northern white-cheeked gibbon)
KEGG pathway nle04013
Organism: Nomascus leucogenys (northern white-cheeked gibbon) (Eukaryotes > Animals > Mammals > Primates)
The steps and any description are KEGG's general ones. This genome's genes are matched to them by orthology.
Class: Environmental Information Processing > Signal transduction

[Interactions and regulation (reference wiring, genes placed by orthology)]
- EGFR activates SHC1.
- SHC1 activates SOS1/SOS2.
- SOS1/SOS2 activates KRAS.
- KRAS activates BRAF.
- BRAF binds YWHAZ/YWHAB/YWHAQ.
- BRAF phosphorylates MAP2K1.
- MAP2K1 phosphorylates MAPK3/MAPK1.
- MAPK3/MAPK1 inhibits CIC, TLE7 group (TLE7, TLE6, TLE2, TLE3, TLE1, 100587624 [GRO]) and ETV7/ETV6 by phosphorylation.
- MAPK3/MAPK1 phosphorylates ETS1.
- ETS1 induces expression of PROX1.
- TLE7 group represses expression of NR2E1.
- CIC represses expression of NR2E1.
- ETV7/ETV6 represses expression of PROX1.
- RASA1 inhibits KRAS.
- ROS1 activates GRB2 and PTPN11/100605369 [PTPN11].
- GRB2 activates SOS1/SOS2.
- PTPN11/100605369 [PTPN11] activates GRB2.
- SPRY2 inhibits GRB2.
- SPRY2 activates RASA3.
- RASA3 inhibits KRAS.
- PPP2CB/PPP2CA dephosphorylates KSR2 and BRAF.
- KSR2 binds YWHAZ/YWHAB/YWHAQ.
- CNKSR2 activates BRAF.
- CNKSR2 binds SAMD12/SAMD10.
- IPO7 activates MAPK3/MAPK1.
- XPO1/100607123 [XPO1] inhibits ETV7/ETV6.
- SIAH1/100595196 [SIAH1] binds TBL1XR1/TBL1X.
- SIAH1/100595196 [SIAH1] activates UBE2D4 group (UBE2D4, UBE2D1, UBE2D2, UBE2D3).
- FRK phosphorylates DOK2.
- SRC phosphorylates DOK2.
- TEC phosphorylates DOK2.
- RREB1 inhibits JUN.
- JUN induces expression of BMP4, PFN4/PFN3/PFN1 and DUSP10.
- DUSP10 inhibits MAPK9/MAPK10/MAPK8 by dephosphorylation.
- MAPK9/MAPK10/MAPK8 phosphorylates JUN.
- MAPK9/MAPK10/MAPK8 inhibits ETV7/ETV6 by phosphorylation.
- ETV7/ETV6 represses expression of BMP4, PFN4/PFN3/PFN1 and DUSP10.
- RAC1 activates TNIK and MAP3K9.
- TNIK phosphorylates MAP3K9 and MAP3K7.
- TNIK binds TRAF6.
- TRAF6 binds MAP3K7.
- MAP3K7 phosphorylates MAP2K7 and MAP2K4.
- MAP2K4 phosphorylates MAPK9/MAPK10/MAPK8.
- MAP2K7 phosphorylates MAPK9/MAPK10/MAPK8.
- MAP3K9 phosphorylates MAP2K7.
- PPM1B inhibits MAP3K9 and MAP3K7 by dephosphorylation.
- STRN3/STRN/STRN4 binds MAPK9/MAPK10/MAPK8, MAP2K7 and JUN.
- CYLD activates TRAF6.
- TAB2 binds TRAF6 and MAP3K7.
- MAP3K4 phosphorylates MAP2K3.
- MAP2K3 phosphorylates MAPK11/MAPK13/MAPK14.
- MAPK11/MAPK13/MAPK14 phosphorylates ATF2 and MEF2A.
- MAPK11/MAPK13/MAPK14 indirectly induces expression of TBX2.
- ATF2 induces expression of DUOX1/DUOX2.
- MEF2A induces expression of SOD2.
- MAP3K5 phosphorylates MAP2K3.
- MAP3K7 phosphorylates MAP2K3.
- MAP3K9 phosphorylates MAP2K3.
- BMP4 activates BMPR1B.
- BMPR1B acts indirectly on MAPK11/MAPK13/MAPK14.

[Genes]
- ETS1 (100606580): protein C-ets-1 isoform X2 [K02678]
- SOS1 (100590165): son of sevenless homolog 1 isoform X1 [K03099]
- SOS2 (100600495): LOW QUALITY PROTEIN: son of sevenless homolog 2 [K03099]
- TRAF6 (100595327): TNF receptor-associated factor 6 isoform X1 [K03175; EC 2.3.2.27]
- ETV7 (100579449): ETS translocation variant 6/7 [K03211]
- ETV6 (100586940): ETS translocation variant 6/7 [K03211]
- RASA1 (100582242): Ras GTPase-activating protein 1 [K04352]
- EGFR (100597255): epidermal growth factor receptor isoform X1 [K04361; EC 2.7.10.1]
- GRB2 (100588468): growth factor receptor-bound protein 2 [K04364]
- BRAF (100582848): serine/threonine-protein kinase B-raf isoform X2 [K04365; EC 2.7.11.1]
- MAP2K1 (100579506): dual specificity mitogen-activated protein kinase kinase 1 [K04368; EC 2.7.12.2]
- MAPK3 (100584480): mitogen-activated protein kinase 3 [K04371; EC 2.7.11.24]
- MAPK1 (100600574): mitogen-activated protein kinase 1 [K04371; EC 2.7.11.24]
- PPP2CB (100585393): serine/threonine-protein phosphatase 2A catalytic subunit beta isoform [K04382; EC 3.1.3.16]
- PPP2CA (100596525): serine/threonine-protein phosphatase 2A catalytic subunit alpha isoform [K04382; EC 3.1.3.16]
- RAC1 (100604516): ras-related C3 botulinum toxin substrate 1 [K04392]
- TAB2 (100597932): TGF-beta-activated kinase 1 and MAP3K7-binding protein 2 [K04404]
- MAP3K9 (100589608): LOW QUALITY PROTEIN: mitogen-activated protein kinase kinase kinase 9 [K04417; EC 2.7.11.25]
- MAP3K5 (100587332): mitogen-activated protein kinase kinase kinase 5 isoform X1 [K04426; EC 2.7.11.25]
- MAP3K7 (100596471): mitogen-activated protein kinase kinase kinase 7 isoform X1 [K04427; EC 2.7.11.25]
- MAP3K4 (100602313): mitogen-activated protein kinase kinase kinase 4 isoform X1 [K04428; EC 2.7.11.25]
- MAP2K4 (100587718): dual specificity mitogen-activated protein kinase kinase 4 isoform X1 [K04430; EC 2.7.12.2]
- MAP2K7 (100587140): dual specificity mitogen-activated protein kinase kinase 7 isoform X1 [K04431; EC 2.7.12.2]
- MAP2K3 (100588703): dual specificity mitogen-activated protein kinase kinase 3 isoform X1 [K04432; EC 2.7.12.2]
- MAPK9 (100581677): mitogen-activated protein kinase 9 isoform X1 [K04440; EC 2.7.11.24]
- MAPK10 (100602081): mitogen-activated protein kinase 10 isoform X2 [K04440; EC 2.7.11.24]
- MAPK8 (100605285): mitogen-activated protein kinase 8 isoform X1 [K04440; EC 2.7.11.24]
- MAPK11 (100580599): mitogen-activated protein kinase 11 isoform X5 [K04441; EC 2.7.11.24]
- MAPK13 (100595369): mitogen-activated protein kinase 13 isoform X2 [K04441; EC 2.7.11.24]
- MAPK14 (100600225): mitogen-activated protein kinase 14 isoform X1 [K04441; EC 2.7.11.24]
- JUN (100586501): transcription factor AP-1 [K04448]
- ATF2 (100582751): cyclic AMP-dependent transcription factor ATF-2 isoform X1 [K04450]
- PPM1B (100602275): protein phosphatase 1B isoform X1 [K04461; EC 3.1.3.16]
- TLE7 (100582932): transducin-like enhancer protein 7 [K04497]
- TLE6 (100583788): transducin-like enhancer protein 6 isoform X1 [K04497]
- TLE2 (100584117): transducin-like enhancer protein 2 isoform X1 [K04497]
- 100587624: groucho [K04497]
- TLE3 (100595295): transducin-like enhancer protein 3 isoform X7 [K04497]
- TLE1 (100596653): transducin-like enhancer protein 1 isoform X1 [K04497]
- SIAH1 (100583599): E3 ubiquitin-protein ligase SIAH1 isoform X2 [K04506; EC 2.3.2.27]
- 100595196: E3 ubiquitin-protein ligase SIAH1-like [K04506; EC 2.3.2.27]
- TBL1XR1 (100583434): F-box-like/WD repeat-containing protein TBL1XR1 isoform X1 [K04508]
- TBL1X (100606202): F-box-like/WD repeat-containing protein TBL1X [K04508]
- SOD2 (100585174): superoxide dismutase [Mn], mitochondrial [K04564; EC 1.15.1.1]
- BMP4 (100586277): bone morphogenetic protein 4 isoform X1 [K04662]
- ROS1 (100601440): proto-oncogene tyrosine-protein kinase ROS [K05088; EC 2.7.10.1]
- SRC (100602214): proto-oncogene tyrosine-protein kinase Src isoform X1 [K05704; EC 2.7.10.2]
- PFN4 (100585055): profilin-4 [K05759]
- PFN3 (100586031): profilin-3 [K05759]
- PFN1 (100607206): profilin-1 [K05759]
- SHC1 (100606068): SHC-transforming protein 1 isoform X1 [K06279]
- UBE2D4 (100584279): ubiquitin-conjugating enzyme E2 D4 isoform X1 [K06689; EC 2.3.2.23]
- UBE2D1 (100591158): ubiquitin-conjugating enzyme E2 D1 isoform X1 [K06689; EC 2.3.2.23]
- UBE2D2 (100596526): ubiquitin-conjugating enzyme E2 D2 [K06689; EC 2.3.2.23]
- UBE2D3 (100607763): ubiquitin-conjugating enzyme E2 D3 [K06689; EC 2.3.2.23]
- PTPN11 (100602671): tyrosine-protein phosphatase non-receptor type 11 isoform X1 [K07293; EC 3.1.3.48]
- 100605369: LOW QUALITY PROTEIN: tyrosine-protein phosphatase non-receptor type 11-like [K07293; EC 3.1.3.48]
- TEC (100598403): tyrosine-protein kinase Tec [K07364; EC 2.7.10.2]
- KRAS (100593773): GTPase KRas isoform X1 [K07827]
- NR2E1 (100591838): nuclear receptor subfamily 2 group E member 1 [K08545]
- CYLD (100591191): ubiquitin carboxyl-terminal hydrolase CYLD [K08601; EC 3.4.19.12]
- TNIK (100603481): TRAF2 and NCK-interacting protein kinase isoform X3 [K08840; EC 2.7.11.1]
- FRK (100593495): tyrosine-protein kinase FRK [K08892; EC 2.7.10.2]
- MEF2A (100589007): myocyte-specific enhancer factor 2A isoform X1 [K09260]
- TBX2 (100599889): T-box protein 2 [K10176]
- RASA3 (100580920): Ras GTPase-activating protein 3 [K12380]
- DUOX1 (100588618): dual oxidase 1 [K13411; EC 1.6.3.1, 1.11.1.-]
- DUOX2 (100595406): dual oxidase 2 isoform X1 [K13411; EC 1.6.3.1, 1.11.1.-]
- BMPR1B (100595681): bone morphogenetic protein receptor type-1B isoform X1 [K13578; EC 2.7.11.30]
- XPO1 (100605083): exportin-1 isoform X1 [K14290]
- 100607123: LOW QUALITY PROTEIN: exportin-1-like [K14290]
- YWHAZ (100596460): 14-3-3 protein zeta\/delta isoform X1 [K16197]
- YWHAB (100598365): 14-3-3 protein beta\/alpha isoform X2 [K16197]
- YWHAQ (100605817): 14-3-3 protein theta [K16197]
- SPRY2 (100587795): protein sprouty homolog 2 [K17383]
- CNKSR2 (100591613): connector enhancer of kinase suppressor of Ras 2 [K17536]
- STRN3 (100597408): striatin-3 isoform X4 [K17608]
- STRN (100597636): striatin isoform X1 [K17608]
- STRN4 (100603267): striatin-4 isoform X1 [K17608]
- KSR2 (100597930): kinase suppressor of Ras 2 isoform X1 [K18529; EC 2.7.11.1]
- RREB1 (100582406): ras-responsive element-binding protein 1 [K20210]
- PROX1 (100603654): prospero homeobox 1 [K20211]
- DUSP10 (100588389): dual specificity protein phosphatase 10 [K20216; EC 3.1.3.16, 3.1.3.48]
- IPO7 (100589877): importin-7 [K20223]
- CIC (100602506): capicua transcriptional repressor [K20225]
- DOK2 (100590218): docking protein 2 [K20234]
- SAMD12 (100602457): sterile alpha motif domain-containing protein 10/12 [K28209]
- SAMD10 (105740701): sterile alpha motif domain-containing protein 10/12 [K28209]
